Organism: Dongibacter bovis. Proteins placed by automatic annotation (unreviewed entries).

Sub-pathway: (S)-dihydroorotate from bicarbonate
Step 1 of 3: carbamoyl-phosphate synthase (glutamine-hydrolyzing) (EC 6.3.5.5); glutaminase (EC 3.5.1.2). Genes: carA (HF878_02195, A0A848B544)
  hydrogencarbonate + L-glutamine + 2 ATP + H2O = carbamoyl phosphate + L-glutamate + 2 ADP + phosphate + 2 H(+) [RHEA:18633]
  L-glutamine + H2O = L-glutamate + NH4(+) [RHEA:15889]
Step 1 of 3: carbamoyl-phosphate synthase (glutamine-hydrolyzing) (EC 6.3.5.5); carbamoyl-phosphate synthase (ammonia) (EC 6.3.4.16). Genes: carB (HF878_02190, A0A848BAD7)
  hydrogencarbonate + L-glutamine + 2 ATP + H2O = carbamoyl phosphate + L-glutamate + 2 ADP + phosphate + 2 H(+) [RHEA:18633]
  hydrogencarbonate + NH4(+) + 2 ATP = carbamoyl phosphate + 2 ADP + phosphate + 2 H(+) [RHEA:18029]
Step 2 of 3: aspartate carbamoyltransferase (EC 2.1.3.2). Genes: pyrB (HF878_02205, A0A848B274)
  carbamoyl phosphate + L-aspartate = N-carbamoyl-L-aspartate + phosphate + H(+) [RHEA:20013]
Step 3 of 3: dihydroorotase (EC 3.5.2.3). Genes: pyrC (HF878_02200, A0A848B239)
  (S)-dihydroorotate + H2O = N-carbamoyl-L-aspartate + H(+) [RHEA:24296]

Sub-pathway: UMP from orotate
Step 1 of 2: orotate phosphoribosyltransferase (EC 2.4.2.10). Genes: pyrE (HF878_02170, A0A848B310)
  orotidine 5'-phosphate + diphosphate = orotate + 5-phospho-alpha-D-ribose 1-diphosphate [RHEA:10380]
Step 2 of 2: orotidine-5'-phosphate decarboxylase (EC 4.1.1.23). Genes: pyrF (HF878_02175, A0A848B893)
  orotidine 5'-phosphate + H(+) = UMP + CO2 [RHEA:11596]

Not placed at a step:
Member. Genes: pyrD (HF878_02180, A0A848B8L6)
  (S)-dihydroorotate + A = orotate + AH2 [RHEA:18073]
Other members. Genes: pyrK (HF878_02185, A0A848B480)

Pathway: UMP biosynthesis via de novo pathway (pyrimidine metabolism) in Dongibacter bovis.
